Coenzyme A biosynthesis in Corynebacterium sanguinis

Class: Cofactor biosynthesis. Proteins placed by automatic annotation (unreviewed entries).

Sub-pathway: CoA from (R)-pantothenate
Step 1 of 5: pantothenate kinase (EC 2.7.1.33). Genes: coaA (H0H28_00905, A0A6C1U2T7)
  (R)-pantothenate + ATP = (R)-4'-phosphopantothenate + ADP + H(+) [RHEA:16373]
Step 3 of 5: phosphopantothenoylcysteine decarboxylase (EC 4.1.1.36); phosphopantothenate--cysteine ligase (CTP) (EC 6.3.2.5). Genes: coaBC (H0H28_09770, A0A6C1U0X2)
  N-[(R)-4-phosphopantothenoyl]-L-cysteine + H(+) = (R)-4'-phosphopantetheine + CO2 [RHEA:16793]
  (R)-4'-phosphopantothenate + L-cysteine + CTP = N-[(R)-4-phosphopantothenoyl]-L-cysteine + CMP + diphosphate + H(+) [RHEA:19397]
Step 4 of 5: pantetheine-phosphate adenylyltransferase (EC 2.7.7.3). Genes: coaD (H0H28_01395, A0A838WYD2)
  (R)-4'-phosphopantetheine + ATP + H(+) = 3'-dephospho-CoA + diphosphate [RHEA:19801]
Step 5 of 5: dephospho-CoA kinase (EC 2.7.1.24). Genes: coaE (H0H28_09495, A0A6C1TVN8)
  3'-dephospho-CoA + ATP = ADP + CoA + H(+) [RHEA:18245]
